A KEGG organism pathway
Organism: Hymenobacter nivis (Prokaryotes > Bacteria > Bacteroidota > Hymenobacter)
The steps and any description are KEGG's general ones. This genome's genes are matched to them by orthology.

Reaction sequence 1
1) D-Glucose 1-phosphate => dTDP-glucose. dTTP + D-Glucose 1-phosphate <=> Diphosphate + dTDP-glucose (R02328, EC 2.7.7.24). Catalysed by glucose-1-phosphate thymidylyltransferase: DDQ68_13650, rfbA (DDQ68_14430), DDQ68_16680.
2) dTDP-glucose => dTDP-4-oxo-6-deoxy-D-glucose. dTDP-glucose <=> dTDP-4-oxo-6-deoxy-D-glucose + H2O (R06513, EC 4.2.1.46). Catalysed by dTDP-glucose 4,6-dehydratase: rfbB (DDQ68_14420), DDQ68_20245.
3) dTDP-4-oxo-6-deoxy-D-glucose <=> dTDP-4-dehydro-beta-L-rhamnose (R06514, EC 5.1.3.13). Catalysed by dTDP-4-dehydrorhamnose 3,5-epimerase: rfbC (DDQ68_16830), rfbC (DDQ68_17665).
4) dTDP-4-dehydro-beta-L-rhamnose => dTDP-L-rhamnose. dTDP-L-rhamnose + NADP+ <=> dTDP-4-dehydro-beta-L-rhamnose + NADPH + H+ (R02777, EC 1.1.1.133). Catalysed by dTDP-4-dehydrorhamnose reductase: DDQ68_11925, rfbD (DDQ68_19565).

Compounds on the reference map, across all species
D-Glucose 1-phosphate; dTDP-4-dehydro-beta-L-rhamnose; dTDP-glucose; dTDP-6-deoxy-beta-L-talose; dTDP-L-rhamnose; dTDP-4-amino-4,6-dideoxy-D-glucose; dTDP-D-glucuronate; dTDP-3,4-dioxo-2,6-dideoxy-D-glucose; dTDP-D-fucose; dTDP-4-dimethylamino-4,6-dideoxy-5-C-methyl-D-allose; dTDP-4-oxo-5-C-methyl-L-rhamnose; dTDP-4-amino-4,6-dideoxy-5-C-methyl-D-allose; dTDP-4-oxo-6-deoxy-D-glucose; dTDP-3-oxo-6-deoxy-D-glucose; dTDP-3-oxo-4,6-dideoxy-D-glucose; dTDP-3-amino-3,4,6-trideoxy-D-glucose; dTDP-D-desosamine; dTDP-6-deoxy-D-allose; dTDP-3-methyl-4-oxo-2,6-dideoxy-L-allose; dTDP-L-mycarose; Maltol; dTDP-L-megosamine; dTDP-L-olivose; dTDP-L-oleandrose; dTDP-4-oxo-2,6-dideoxy-D-glucose; dTDP-3-amino-3,6-dideoxy-D-glucose; dTDP-4-oxo-6-deoxy-D-allose; dTDP-4-oxo-2,6-dideoxy-L-mannose; dTDP-4-oxo-2,6-dideoxy-D-allose; dTDP-D-mycaminose; dTDP-3-amino-2,3,6-trideoxy-4-keto-D-glucose; dTDP-5-dimethyl-L-lyxose; dTDP-3-oxo-2,6-dideoxy-D-glucose; dTDP-2,6-dideoxy-D-kanosamine; dTDP-D-angolosamine; dTDP-4-oxo-2,3,6-trideoxy-D-glucose; dTDP-4-amino-2,3,4,6-tetradeoxy-D-glucose; dTDP-D-forosamine; dTDP-3-methyl-4-oxo-2,6-dideoxy-D-glucose; dTDP-3-amino-3,6-dideoxy-alpha-D-galactopyranose; dTDP-3-dimethylamino-3,6-dideoxy-alpha-D-galactopyranose; dTDP-3-dehydro-6-deoxy-alpha-D-galactopyranose; dTDP-3-acetamido-3,6-dideoxy-alpha-D-galactopyranose; dTDP-alpha-D-fucofuranose; dTDP-3-O-methyl-4-oxo-2,6-dideoxy-L-mannose; dTDP-3-N,N-dimethylamino-2,3,6-trideoxy-4-keto-D-glucose; dTDP-3-N,N-dimethylamino-4-oxo-2,3,6-trideoxy-L-allose; dTDP-4-hydroxyamino-4,6-dideoxy-alpha-D-glucose; dTDP-4-deoxy-4-thio-alpha-D-digitoxose; dTDP-3-O-methyl-beta-L-rhamnose; dTDP-4-oxo-alpha-D-xylose; dTDP-4-oxo-2-deoxy-alpha-D-pentos-2-ene; dTDP-4-oxo-2-deoxy-beta-L-xylose; dTDP-4-amino-2,4-dideoxy-beta-L-xylose; dTDP-4-methylamino-2,4-dideoxy-beta-L-xylose; dTDP-4-ethylamino-3-O-methyl-2,4-dideoxy-L-threo-pentopyranose; dTDP-3-methyl-4-oxo-alpha-D-ribopyranose; dTDP-madurosamine

The pathway described above: Polyketide sugar unit biosynthesis - Hymenobacter nivis
KEGG pathway hnv00523
Class: Metabolism > Metabolism of terpenoids and polyketides

Modules complete in this genome
- dTDP-L-Rha biosynthesis, Glc-1P => dTDP-L-Rha (M00793)

Related pathways
- Novobiocin biosynthesis; Amino sugar and nucleotide sugar metabolism; Streptomycin biosynthesis
